Gluconeogenesis in Herbiconiux SALV-R1

Genome GCF_013113715.1 (Actinomycetota); 2 of 6 orthologous groups present.

- PckG, Phosphoenolpyruvate carboxykinase, GTP-dependent (COG1274; EC 4.1.1.32): HL652_RS04700 (WP_171704220.1, 611 aa)
  oxaloacetate + GTP = phosphoenolpyruvate + GDP + CO2
- SuhB, Archaeal fructose-1,6-bisphosphatase (COG0483; EC 3.1.3.11): HL652_RS09410 (WP_171705094.1, 274 aa), HL652_RS14935 (WP_171706045.1, 276 aa)
  beta-D-fructose 1,6-bisphosphate + H2O = beta-D-fructose 6-phosphate + phosphate
Not found in this genome: PpsA (COG0574), PckA (COG1866), Fbp (COG0158), FbpC (COG3855)
